# Proteasome - Mycolicibacterium moriokaense
KEGG pathway mmor03050
Organism: Mycolicibacterium moriokaense (Prokaryotes > Bacteria > Actinomycetota > Mycolicibacterium)
Derived from the reference map by orthology, which does not show that the pathway is active here.
Class: Genetic Information Processing > Folding, sorting and degradation

[Genes]
- mpa (MMOR_35950): proteasome-associated ATPase [K13527]
- prcA (MMOR_35860): proteasome subunit alpha [K03432; EC 3.4.25.1]
- prcB (MMOR_35870): proteasome subunit beta [K03433; EC 3.4.25.1]
